Organism: Nonomuraea maritima. Proteins placed by automatic annotation (unreviewed entries).

Other members. Genes: SAMN05421874_11611 (A0A1G9HFJ2), SAMN05421874_12244 (A0A1G9KBS6), SAMN05421874_13816 (A0A1G9QBY5)

Pathway: methylamine degradation (one-carbon metabolism) in Nonomuraea maritima.
